TRNA-queuosine biosynthesis in Ancylomarina euxina

Class: tRNA modification. Proteins placed by automatic annotation (unreviewed entries).

Member: tRNA-guanosine(34) preQ1 transglycosylase (EC 2.4.2.29). Genes: tgt (DWB61_03880, A0A425Y5M3)
  7-aminomethyl-7-carbaguanine + guanosine(34) in tRNA = 7-aminomethyl-7-carbaguanosine(34) in tRNA + guanine [RHEA:24104]
Member: S-adenosylmethionine:tRNA ribosyltransferase-isomerase (EC 2.4.99.17). Genes: queA (DWB61_15915, A0A425XXC8), queA (DWB61_01350, A0A425Y860)
  7-aminomethyl-7-carbaguanosine(34) in tRNA + S-adenosyl-L-methionine = epoxyqueuosine(34) in tRNA + adenine + L-methionine + 2 H(+) [RHEA:32155]
Member: epoxyqueuosine reductase (EC 1.17.99.6). Genes: queG (DWB61_13310, A0A425XZ22)
  epoxyqueuosine(34) in tRNA + AH2 = queuosine(34) in tRNA + A + H2O [RHEA:32159]
